# Valine, leucine and isoleucine degradation - Natronorubrum bangense
KEGG pathway nbg00280
Organism: Natronorubrum bangense (Prokaryotes > Archaea > Methanobacteriota > Natronorubrum)
The steps and any description are KEGG's general ones. This genome's genes are matched to them by orthology.
Class: Metabolism > Amino acid metabolism

## Propanoyl-CoA metabolism, propanoyl-CoA => succinyl-CoA (module M00741, complete in this genome)
1) Propanoyl-CoA => (S)-Methylmalonyl-CoA. ATP + Propanoyl-CoA + HCO3- <=> ADP + Orthophosphate + (S)-Methylmalonyl-CoA (R01859, EC 6.4.1.3). Catalysed by acetyl-CoA/propionyl-CoA/long-chain acyl-CoA carboxylase, biotin carboxylase, biotin carboxyl carrier protein: DV706_06905, DV706_20125, DV706_15185; acetyl-CoA/propionyl-CoA carboxylase carboxyl transferase subunit: DV706_15155; acetyl-CoA/propionyl-CoA carboxylase, PccX subunit: DV706_15160.
2) (S)-Methylmalonyl-CoA <=> (R)-Methylmalonyl-CoA. (R)-Methylmalonyl-CoA <=> (S)-Methylmalonyl-CoA (R02765, EC 5.1.99.1). Catalysed by methylmalonyl-CoA/ethylmalonyl-CoA epimerase: mce (DV706_14390).
3) (R)-Methylmalonyl-CoA <=> Succinyl-CoA (R00833, EC 5.4.99.2). Catalysed by methylmalonyl-CoA mutase, N-terminal domain: DV706_14410, DV706_19695; methylmalonyl-CoA mutase, C-terminal domain: DV706_19685, DV706_03060.

## Further reactions
- L-Leucine <=> 4-Methyl-2-oxopentanoate. L-Leucine + 2-Oxoglutarate <=> 4-Methyl-2-oxopentanoate + L-Glutamate (R01090, EC 2.6.1.42). Catalysed by branched-chain amino acid aminotransferase: DV706_01040, DV706_16230, DV706_10875.
- Enzyme N6-(dihydrolipoyl)lysine => Enzyme N6-(lipoyl)lysine. Enzyme N6-(dihydrolipoyl)lysine + NAD+ <=> Enzyme N6-(lipoyl)lysine + NADH + H+ (R07618, EC 1.8.1.4). Catalysed by dihydrolipoyl dehydrogenase: lpdA (DV706_06270).
- 3-Methylbutanoyl-CoA => 3-Methylcrotonyl-CoA. 3-Methylbutanoyl-CoA + FAD <=> 3-Methylcrotonyl-CoA + FADH2 (R04095, EC 1.3.8.7). Catalysed by acyl-CoA dehydrogenase: DV706_06910, DV706_20320, DV706_16475, DV706_21430, DV706_00795.
- (S)-2-Methylbutanoyl-CoA => 2-Methylbut-2-enoyl-CoA. (S)-2-Methylbutanoyl-CoA + Acceptor <=> 2-Methylbut-2-enoyl-CoA + Reduced acceptor (R03172, EC 1.3.8.7). Catalysed by acyl-CoA dehydrogenase: DV706_06910, DV706_20320, DV706_16475, DV706_21430, DV706_00795.
- 2-Methylacetoacetyl-CoA => Propanoyl-CoA + Acetyl-CoA. Propanoyl-CoA + Acetyl-CoA <=> CoA + 2-Methylacetoacetyl-CoA (R00927, EC 2.3.1.16). Catalysed by acetyl-CoA acyltransferase: DV706_08095, DV706_16480, DV706_00790.
- Acetyl-CoA <=> Acetoacetyl-CoA. 2 Acetyl-CoA <=> CoA + Acetoacetyl-CoA (R00238, EC 2.3.1.16, 2.3.1.9). Catalysed by acetyl-CoA C-acetyltransferase: DV706_19395, DV706_20340, DV706_15220, DV706_19745, DV706_03080, DV706_07335, DV706_02030; acetyl-CoA acyltransferase: DV706_08095, DV706_16480, DV706_00790.
- Acetyl-CoA + Acetoacetyl-CoA => (S)-3-Hydroxy-3-methylglutaryl-CoA. (S)-3-Hydroxy-3-methylglutaryl-CoA + CoA <=> Acetyl-CoA + H2O + Acetoacetyl-CoA (R01978, EC 2.3.3.10). Catalysed by hydroxymethylglutaryl-CoA synthase: DV706_16565, DV706_00705.
- 2-Methylpropanoyl-CoA => 2-Methylprop-2-enoyl-CoA. 2-Methylpropanoyl-CoA + Acceptor <=> 2-Methylprop-2-enoyl-CoA + Reduced acceptor (R02661, EC 1.3.8.7). Catalysed by acyl-CoA dehydrogenase: DV706_06910, DV706_20320, DV706_16475, DV706_21430, DV706_00795.
- (S)-Methylmalonate semialdehyde => Methylmalonate. (S)-Methylmalonate semialdehyde + NAD+ + H2O <=> Methylmalonate + NADH + H+ (R03869, EC 1.2.1.3). Catalysed by aldehyde dehydrogenase (NAD+): DV706_01565, DV706_15880, DV706_01390, DV706_15705, DV706_17325, DV706_09875.
- L-Valine <=> 3-Methyl-2-oxobutanoic acid. L-Valine + 2-Oxoglutarate <=> 3-Methyl-2-oxobutanoic acid + L-Glutamate (R01214, EC 2.6.1.42). Catalysed by branched-chain amino acid aminotransferase: DV706_01040, DV706_16230, DV706_10875.
- 2-Methyl-3-oxopropanoate => Propanoyl-CoA. 2-Methyl-3-oxopropanoate + CoA + NAD+ <=> Propanoyl-CoA + CO2 + NADH + H+ (R00922, EC 1.2.1.27). Catalysed by malonate-semialdehyde dehydrogenase (acetylating) / methylmalonate-semialdehyde dehydrogenase: mmsA (DV706_21475).
- L-Isoleucine <=> (S)-3-Methyl-2-oxopentanoic acid. L-Isoleucine + 2-Oxoglutarate <=> (S)-3-Methyl-2-oxopentanoic acid + L-Glutamate (R02199, EC 2.6.1.42). Catalysed by branched-chain amino acid aminotransferase: DV706_01040, DV706_16230, DV706_10875.

## Modules complete in this genome
- Propanoyl-CoA metabolism, propanoyl-CoA => succinyl-CoA (M00741)
